Organism: Halopseudomonas oceani. Proteins placed by automatic annotation (unreviewed entries).

Other members. Genes: lspA (C1949_18285, A0A2P4EQK7), lspA (C1949_16785, A0A2P4ERI2), lspA (C1949_05200, A0A2P4EYB2)

Pathway: lipoprotein biosynthesis (signal peptide cleavage) (protein modification) in Halopseudomonas oceani.
